Organism: Alkalicoccus saliphilus. Proteins placed by automatic annotation (unreviewed entries).

Member: ribonucleoside-diphosphate reductase (EC 1.17.4.1). Genes: C6Y45_06715 (A0A2T4U7B5), C6Y45_06720 (A0A2T4U7C9)
  a 2'-deoxyribonucleoside 5'-diphosphate + [thioredoxin]-disulfide + H2O = a ribonucleoside 5'-diphosphate + [thioredoxin]-dithiol [RHEA:23252]

Pathway: DNA replication (genetic information processing) in Alkalicoccus saliphilus.
